# Carbapenem biosynthesis - Stratiformator vulcanicus
KEGG pathway svp00332
Organism: Stratiformator vulcanicus (Prokaryotes > Bacteria > Planctomycetota > Stratiformator)
The steps and any description are KEGG's general ones. This genome's genes are matched to them by orthology.
Only part of this genome's gene assignments is listed here.
Class: Metabolism > Biosynthesis of other secondary metabolites

[Reactions]
L-Glutamate => L-Glutamyl 5-phosphate. ATP + L-Glutamate <=> ADP + L-Glutamyl 5-phosphate (R00239, EC 2.7.2.11). Catalysed by glutamate 5-kinase: proB (Pan189_16890).
L-Glutamyl 5-phosphate => L-Glutamate 5-semialdehyde. L-Glutamate 5-semialdehyde + Orthophosphate + NADP+ <=> L-Glutamyl 5-phosphate + NADPH + H+ (R03313, EC 1.2.1.41). Catalysed by glutamate-5-semialdehyde dehydrogenase: proA (Pan189_36140).
